One subsystem of AGORA2 Nevskia ramosa DSM 11499, a genome-scale metabolic model of Nevskia ramosa DSM 11499, version 2.01: 55 reactions and 49 genes.
Reactions are grouped by the subsystem they have in other AGORA2 strains.

1. deoxycytidine kinase, EC 2.7.1.74
   ATP + Deoxycytidine ⇌ ADP + dCMP + H+  (cytoplasm)

2. Cytidylate Kinase (dCMP), EC 2.7.4.13, 2.7.4.14, 2.7.4.25
   ATP + dCMP ⇌ ADP + dCDP  (cytoplasm)
   Genes: g.207204.CDS.2017

3. Nucleoside-Diphosphate Kinase (ATP:dCDP), EC 2.7.4.6
   ATP + dCDP ⇌ ADP + dCTP  (cytoplasm)
   Genes: g.207204.CDS.3531

4. dCTP deaminase, EC 3.5.4.13
   dCTP + H2O + H+ → dUTP + Ammonium  (cytoplasm)
   Genes: g.207204.CDS.872

5. Nucleoside-Diphosphate Kinase (ATP:dUDP), EC 2.7.4.6
   ATP + dUDP ⇌ ADP + dUTP  (cytoplasm)
   Genes: g.207204.CDS.3531

6. adenine deaminase, EC 3.5.4.2
   Adenine + H2O + H+ → Hypoxanthine + Ammonium  (cytoplasm)
   Genes: g.207204.CDS.3416

7. hypoxanthine dehydrogenase, EC 1.17.1.4
   H2O + Hypoxanthine + NAD+ → H+ + NADH + Xanthine  (cytoplasm)
   Genes: g.207204.CDS.1093 or g.207204.CDS.977

8. Adenylate Kinase, EC 2.7.4.3
   AMP + ATP ⇌ 2 ADP  (cytoplasm)
   Genes: g.207204.CDS.1324 or g.207204.CDS.617 or g.207204.CDS.831

9. Adenylate Cyclase, EC 4.6.1.1
   ATP → 3,5-cyclic AMP(1-) + Diphosphate  (cytoplasm)
   Genes: g.207204.CDS.646 or g.207204.CDS.914 or g.207204.CDS.1701 or g.207204.CDS.2297 or g.207204.CDS.810 or g.207204.CDS.3205 or g.207204.CDS.3368 or g.207204.CDS.573 or g.207204.CDS.140 or g.207204.CDS.573 or g.207204.CDS.140 or g.207204.CDS.3368 or g.207204.CDS.2297 or g.207204.CDS.810 or g.207204.CDS.3205 or g.207204.CDS.646 or g.207204.CDS.914 or g.207204.CDS.1701

10. ADPribose Diphosphatase, EC 3.6.1.13
   ADPribose + H2O → AMP + 2 H+ + alpha-D-Ribose 5-phosphate  (cytoplasm)
   Genes: g.207204.CDS.3084

11. Adenosine Monophosphate Deaminase, EC 3.5.4.17, 3.5.4.6
   AMP + H2O + H+ → IMP + Ammonium  (cytoplasm)
   Genes: g.207204.CDS.3683 or g.207204.CDS.1183 or g.207204.CDS.2967

12. Adenylosuccinate Synthase, EC 6.3.4.4
   L-aspartate + GTP + IMP → N6-(1,2-Dicarboxyethyl)-AMP + GDP + 2 H+ + phosphate  (cytoplasm)
   Genes: g.207204.CDS.397

13. IMP Dehydrogenase, EC 1.1.1.205
   H2O + IMP + NAD+ → H+ + NADH + Xanthosine 5-phosphate  (cytoplasm)
   Genes: g.207204.CDS.2217

14. GMP Synthase, EC 6.3.5.2
   ATP + L-glutamine + H2O + Xanthosine 5-phosphate → AMP + L-glutamate + GMP + 2 H+ + Diphosphate  (cytoplasm)
   Genes: g.207204.CDS.2240

15. Guanylate Kinase (GMP:ATP), EC 2.7.4.8
   ATP + GMP ⇌ ADP + GDP  (cytoplasm)
   Genes: g.207204.CDS.99 or g.207204.CDS.99

16. guanylate kinase (GMPdATP), EC 2.7.4.8
   dATP + GMP ⇌ dADP + GDP  (cytoplasm)
   Genes: g.207204.CDS.99

17. Nucleoside-Diphosphate Kinase (ATP:dADP), EC 2.7.4.6
   ATP + dADP ⇌ ADP + dATP  (cytoplasm)
   Genes: g.207204.CDS.3531

18. ATP:AMP Phosphotransferase Ec:2.7.4.11
   ATP + dAMP(2-) ⇌ ADP + dADP  (cytoplasm)
   Genes: g.207204.CDS.617 or g.207204.CDS.1324 or g.207204.CDS.831

19. 5-Nucleotidase (GMP), EC 3.1.3.5
   GMP + H2O → Guanosine + phosphate  (cytoplasm)
   Genes: g.207204.CDS.3207 or g.207204.CDS.3152 or g.207204.CDS.3711

20. Guanosine ribohydrolase, EC 3.2.2.1
   Guanosine + H2O → Guanine + D-ribose  (cytoplasm)
   Genes: g.207204.CDS.2801

21. Guanosine Aminohydrolase, EC 3.5.4.15
   Guanosine + H2O + H+ ⇌ Ammonium + xanthosine  (cytoplasm)
   Genes: g.207204.CDS.26

22. Xanthosine hydrolase, EC 3.2.2.8
   H2O + xanthosine → D-ribose + Xanthine  (cytoplasm)
   Genes: g.207204.CDS.2801

23. 5-Nucleotidase (XMP), EC 3.1.3.5
   H2O + Xanthosine 5-phosphate → phosphate + xanthosine  (cytoplasm)
   Genes: g.207204.CDS.3207 or g.207204.CDS.3711 or g.207204.CDS.3152

24. Ap4A hydrolase, EC 3.6.1.41
   P(1),P(4)-bis(5-adenosyl) tetraphosphate(4-) + H2O → 2 ADP + 2 H+  (cytoplasm)
   Genes: g.207204.CDS.3528

25. 3, 5-Bisphosphate Nucleotidase, EC 3.1.3.7, 3.1.3.97
   H2O + adenosine 3,5-bismonophosphate(4-) → AMP + phosphate  (cytoplasm)
   Genes: g.207204.CDS.1172

26. Cytidylate Kinase (CMP), EC 2.7.4.14, 2.7.4.25
   ATP + CMP ⇌ ADP + CDP  (cytoplasm)
   Genes: g.207204.CDS.2017

27. Nucleoside-Diphosphate Kinase (ATP:CDP), EC 2.7.4.6
   ATP + CDP ⇌ ADP + CTP  (cytoplasm)
   Genes: g.207204.CDS.3531

28. dCTP deaminase, EC 3.5.4.13
   CTP + H2O + H+ → Ammonium + UTP  (cytoplasm)
   Genes: g.207204.CDS.872

29. CTP Synthase (NH3), EC 6.3.4.2
   ATP + Ammonium + UTP → ADP + CTP + 2 H+ + phosphate  (cytoplasm)
   Genes: g.207204.CDS.240 or g.207204.CDS.3161

30. Nucleoside-Diphosphate Kinase (ATP:UDP), EC 2.7.4.6
   ATP + UDP ⇌ ADP + UTP  (cytoplasm)
   Genes: g.207204.CDS.3531

31. Ribonucleoside-Diphosphate Reductase (CDP), EC 1.17.4.1
   CDP + Reduced thioredoxin → dCDP + H2O + Oxidized thioredoxin  (cytoplasm)
   Genes: g.207204.CDS.3902 or g.207204.CDS.3822

32. Deoxyguanylate Kinase (dGMP:ATP), EC 2.7.4.12, 2.7.4.13, 2.7.4.8
   ATP + dGMP ⇌ ADP + dGDP  (cytoplasm)
   Genes: g.207204.CDS.99 or g.207204.CDS.99

33. Nucleoside-Diphosphate Kinase (ATP:dGDP), EC 2.7.4.6
   ATP + dGDP ⇌ ADP + dGTP  (cytoplasm)
   Genes: g.207204.CDS.3531

34. Nucleoside triphosphate tripolyhydrolase, EC 3.1.5.1
   dGTP + H2O → Deoxyguanosine + triphosphate(5-)  (cytoplasm)
   Genes: g.207204.CDS.1124

35. adenylate kinase (Inorganic triphosphate), EC 2.7.4.3
   AMP + triphosphate(5-) ⇌ ADP + Diphosphate  (cytoplasm)
   Genes: g.207204.CDS.1324 or g.207204.CDS.617

36. Inosine hydrolase, EC 3.2.2.8
   H2O + Inosine → Hypoxanthine + D-ribose  (cytoplasm)
   Genes: g.207204.CDS.2801

37. Nucleoside-Diphosphate Kinase (ATP:GDP), EC 2.7.4.6
   ATP + GDP ⇌ ADP + GTP  (cytoplasm)
   Genes: g.207204.CDS.3531

38. 5-Nucleotidase (dAMP), EC 3.1.3.5, 3.1.3.89
   dAMP(2-) + H2O → 2-deoxyadenosine + phosphate  (cytoplasm)
   Genes: g.207204.CDS.3711 or g.207204.CDS.3152 or g.207204.CDS.3207

39. Deoxyadenosine Deaminase, EC 3.5.4.4
   2-deoxyadenosine + H2O + H+ → Deoxyinosine + Ammonium  (cytoplasm)
   Genes: g.207204.CDS.1117 or g.207204.CDS.1310 or g.207204.CDS.1036

40. 5-Nucleotidase (AMP), EC 3.1.3.5
   AMP + H2O → Adenosine + phosphate  (cytoplasm)
   Genes: g.207204.CDS.3152 or g.207204.CDS.3711 or g.207204.CDS.3207

41. Adenosine Kinase, EC 2.7.1.20, 2.7.1.74
   Adenosine + ATP → ADP + AMP + H+  (cytoplasm)
   Genes: g.207204.CDS.1845

42. 5-Nucleotidase (dGMP), EC 3.1.3.5, 3.1.3.89
   dGMP + H2O → Deoxyguanosine + phosphate  (cytoplasm)
   Genes: g.207204.CDS.3207 or g.207204.CDS.3152 or g.207204.CDS.3711

43. guanosine-3,5-bis(diphosphate) 3-diphosphatase, EC 3.1.7.2
   H2O + Guanosine 3,5-bis(diphosphate) → GDP + Diphosphate  (cytoplasm)
   Genes: g.207204.CDS.408

44. Ribonucleoside-Diphosphate Reductase (ADP), EC 1.17.4.1
   ADP + Reduced thioredoxin → dADP + H2O + Oxidized thioredoxin  (cytoplasm)
   Genes: g.207204.CDS.3902 or g.207204.CDS.3822

45. Ribonucleoside-Diphosphate Reductase (GDP), EC 1.17.4.1
   GDP + Reduced thioredoxin → dGDP + H2O + Oxidized thioredoxin  (cytoplasm)
   Genes: g.207204.CDS.3902 or g.207204.CDS.3822

46. Ribonucleoside-Diphosphate Reductase (UDP), EC 1.17.4.1
   Reduced thioredoxin + UDP → dUDP + H2O + Oxidized thioredoxin  (cytoplasm)
   Genes: g.207204.CDS.3902 or g.207204.CDS.3822

47. ATP:dUMP Phosphotransferase, EC 3.2.1.18
   ATP + dUMP ⇌ ADP + dUDP  (cytoplasm)
   Genes: g.207204.CDS.395 or g.207204.CDS.99

48. Sulfate Adenylyltransferase, EC 2.7.7.4
   ATP + H+ + sulfate → 5-adenylyl sulfate(2-) + Diphosphate  (cytoplasm)
   Genes: g.207204.CDS.3586

49. Adenylyl-Sulfate Kinase, EC 2.7.1.25
   5-adenylyl sulfate(2-) + ATP → ADP + H+ + Phosphoadenosine phosphosulfate  (cytoplasm)
   Genes: g.207204.CDS.2980

50. Thymidylate Synthase, EC 2.1.1.45
   dUMP + 5,10-Methylenetetrahydrofolate → 7,8-Dihydrofolate + dTMP  (cytoplasm)
   Genes: g.207204.CDS.467

51. DTMP Kinase, EC 2.7.4.12, 2.7.4.13, 2.7.4.9
   ATP + dTMP → ADP + dTDP  (cytoplasm)
   Genes: g.207204.CDS.3854 or g.207204.CDS.1441

52. Nucleoside-Diphosphate Kinase (ATP:dTDP), EC 2.7.4.6
   ATP + dTDP ⇌ ADP + dTTP  (cytoplasm)
   Genes: g.207204.CDS.3531

53. UMP Kinase, EC 2.7.4.14, 2.7.4.22, 2.7.4.4
   ATP + UMP ⇌ ADP + UDP  (cytoplasm)
   Genes: g.207204.CDS.395 or g.207204.CDS.617 or g.207204.CDS.1324 or g.207204.CDS.99

54. ITPcytidine 5-phosphotransferase, EC 2.7.4.14
   Cytidine + ITP(3-) → CMP + H+ + IDP(3-)  (cytoplasm)
   Genes: g.207204.CDS.2017

55. Nucleoside-Diphosphate Kinase (ATP:IDP), EC 2.7.4.6
   ATP + IDP(3-) ⇌ ADP + ITP(3-)  (cytoplasm)
   Genes: g.207204.CDS.3531

Subsystem: Nucleotide interconversion